# Alanine, aspartate and glutamate metabolism - Humibacter sp. BT305
KEGG pathway hum00250
Organism: Humibacter sp. BT305 (Prokaryotes > Bacteria > Actinomycetota > Humibacter)
The steps and any description are KEGG's general ones. This genome's genes are matched to them by orthology.
Class: Metabolism > Amino acid metabolism

GABA (gamma-Aminobutyrate) shunt (module M00027, partly present)
(1) L-Glutamate => 4-Aminobutanoate. Reaction R00261. No gene is listed for this step.
(2) 4-Aminobutanoate <=> Succinate semialdehyde. 4-Aminobutanoate + 2-Oxoglutarate <=> Succinate semialdehyde + L-Glutamate (R01648, EC 2.6.1.19). Catalysed by 4-aminobutyrate aminotransferase / (S)-3-amino-2-methylpropionate transaminase / 5-aminovalerate transaminase: DVJ78_05955, gabT (DVJ78_13265), gabT (DVJ78_03865).
(3) Succinate semialdehyde => Succinate. Succinate semialdehyde + NAD+ + H2O <=> Succinate + NADH + H+ (R00713, EC 1.2.1.16). Catalysed by succinate-semialdehyde dehydrogenase / glutarate-semialdehyde dehydrogenase: DVJ78_17165, DVJ78_01345, DVJ78_01685, DVJ78_03845, DVJ78_03855. Alternatively: Succinate semialdehyde + NADP+ + H2O <=> Succinate + NADPH + H+ (R00714, EC 1.2.1.16, 1.2.1.79). Catalysed by succinate-semialdehyde dehydrogenase / glutarate-semialdehyde dehydrogenase: DVJ78_17165, DVJ78_01345, DVJ78_01685, DVJ78_03845, DVJ78_03855.

Further reactions
L-Glutamate <=> Ammonia + 2-Oxoglutarate. L-Glutamate + NAD+ + H2O <=> 2-Oxoglutarate + Ammonia + NADH + H+ (R00243, EC 1.4.1.3). Catalysed by glutamate dehydrogenase (NAD(P)+): DVJ78_03860.
L-Glutamate <=> Ammonia + 2-Oxoglutarate. L-Glutamate + NADP+ + H2O <=> 2-Oxoglutarate + Ammonia + NADPH + H+ (R00248, EC 1.4.1.13, 1.4.1.3). Catalysed by glutamate dehydrogenase (NAD(P)+): DVJ78_03860; glutamate synthase (NADPH) large chain: DVJ78_11620; glutamate synthase (NADPH) small chain: DVJ78_11625.
L-Glutamine + 2-Oxoglutarate => L-Glutamate. 2 L-Glutamate + NADP+ <=> L-Glutamine + 2-Oxoglutarate + NADPH + H+ (R00114, EC 1.4.1.13). Catalysed by glutamate synthase (NADPH) large chain: DVJ78_11620; glutamate synthase (NADPH) small chain: DVJ78_11625.
L-Glutamate => L-Glutamine. ATP + L-Glutamate + Ammonia <=> ADP + Orthophosphate + L-Glutamine (R00253, EC 6.3.1.2). Catalysed by glutamine synthetase: DVJ78_11095, glnA (DVJ78_11115).
L-Glutamine => Ammonia + L-Glutamate. L-Glutamine + H2O <=> L-Glutamate + Ammonia (R00256, EC 3.5.1.2, 6.3.5.5). Catalysed by carbamoyl-phosphate synthase large subunit: DVJ78_11510; carbamoyl-phosphate synthase small subunit: DVJ78_11505; phosphoribosylformylglycinamidine synthase subunit PurQ / glutaminase: DVJ78_05780.
L-Glutamine => Carbamoyl phosphate. 2 ATP + L-Glutamine + HCO3- + H2O <=> 2 ADP + Orthophosphate + L-Glutamate + Carbamoyl phosphate (R00575, EC 6.3.5.5). Catalysed by carbamoyl-phosphate synthase large subunit: DVJ78_11510; carbamoyl-phosphate synthase small subunit: DVJ78_11505.
L-Glutamine => D-Glucosamine 6-phosphate. L-Glutamine + D-Fructose 6-phosphate <=> L-Glutamate + D-Glucosamine 6-phosphate (R00768, EC 2.6.1.16). Catalysed by glutamine---fructose-6-phosphate transaminase (isomerizing): glmS (DVJ78_15990).
L-Glutamine => 5-Phosphoribosylamine. 5-Phosphoribosylamine + Diphosphate + L-Glutamate <=> L-Glutamine + 5-Phospho-alpha-D-ribose 1-diphosphate + H2O (R01072, EC 2.4.2.14). Catalysed by amidophosphoribosyltransferase: DVJ78_05995.
(S)-1-Pyrroline-5-carboxylate <=> L-Glutamate. (S)-1-Pyrroline-5-carboxylate + NAD+ + 2 H2O <=> L-Glutamate + NADH + H+ (R00707, EC 1.2.1.88). Catalysed by RHH-type transcriptional regulator, proline utilization regulon repressor / proline dehydrogenase / delta 1-pyrroline-5-carboxylate dehydrogenase: DVJ78_01165, DVJ78_02185.
(S)-1-Pyrroline-5-carboxylate <=> L-Glutamate. (S)-1-Pyrroline-5-carboxylate + NADP+ + 2 H2O <=> L-Glutamate + NADPH + H+ (R00708, EC 1.2.1.88). Catalysed by RHH-type transcriptional regulator, proline utilization regulon repressor / proline dehydrogenase / delta 1-pyrroline-5-carboxylate dehydrogenase: DVJ78_01165, DVJ78_02185.
L-Alanine <=> Pyruvate. L-Alanine + 2-Oxoglutarate <=> Pyruvate + L-Glutamate (R00258, EC 2.6.1.2). Catalysed by alanine-synthesizing transaminase: DVJ78_16960.
Pyruvate => L-Alanine. L-Alanine + NAD+ + H2O <=> Pyruvate + Ammonia + NADH + H+ (R00396, EC 1.4.1.1). Catalysed by alanine dehydrogenase: ald (DVJ78_05320).
L-Aspartate <=> Oxaloacetate. L-Aspartate + 2-Oxoglutarate <=> Oxaloacetate + L-Glutamate (R00355, EC 2.6.1.1). Catalysed by aspartate aminotransferase: DVJ78_06590.
L-Aspartate => Oxaloacetate. L-Aspartate + H2O + Oxygen <=> Oxaloacetate + Ammonia + Hydrogen peroxide (R00357, EC 1.4.3.16). Catalysed by L-aspartate oxidase: nadB (DVJ78_04420).
L-Aspartate => Fumarate. L-Aspartate <=> Fumarate + Ammonia (R00490, EC 4.3.1.1). Catalysed by aspartate ammonia-lyase: DVJ78_10735.
L-Aspartate <=> L-Asparagine. ATP + L-Aspartate + L-Glutamine + H2O <=> AMP + Diphosphate + L-Asparagine + L-Glutamate (R00578, EC 6.3.5.4). Catalysed by asparagine synthase (glutamine-hydrolysing): DVJ78_17380.
L-Aspartate => N6-(1,2-Dicarboxyethyl)-AMP. GTP + IMP + L-Aspartate <=> GDP + Orthophosphate + N6-(1,2-Dicarboxyethyl)-AMP (R01135, EC 6.3.4.4). Catalysed by adenylosuccinate synthase: DVJ78_04645.
N6-(1,2-Dicarboxyethyl)-AMP => Fumarate. N6-(1,2-Dicarboxyethyl)-AMP <=> Fumarate + AMP (R01083, EC 4.3.2.2). Catalysed by adenylosuccinate lyase: DVJ78_02765.
L-Aspartate => N-Carbamoyl-L-aspartate. Carbamoyl phosphate + L-Aspartate <=> Orthophosphate + N-Carbamoyl-L-aspartate (R01397, EC 2.1.3.2). Catalysed by aspartate carbamoyltransferase catalytic subunit: DVJ78_11490.
L-Aspartate => N-(L-Arginino)succinate. ATP + L-Citrulline + L-Aspartate <=> AMP + Diphosphate + N-(L-Arginino)succinate (R01954, EC 6.3.4.5). Catalysed by argininosuccinate synthase: DVJ78_06330.
N-(L-Arginino)succinate => Fumarate. N-(L-Arginino)succinate <=> Fumarate + L-Arginine (R01086, EC 4.3.2.1). Catalysed by argininosuccinate lyase: argH (DVJ78_13950).
